Lipoprotein biosynthesis (signal peptide cleavage) in Acetivibrio clariflavus DSM 19732

Class: Protein modification. Proteins placed by automatic annotation (unreviewed entries).

Other members. Genes: lspA (Clocl_2133, G8LWQ9), lspA (Clocl_3693, G8M041)
